EMBL GEMs Pelagibaca abyssi JLT2014: Lipopolysaccharide Biosynthesis / Recycling
Organism: Pelagibaca abyssi JLT2014
15 reactions and 10 genes.
The model file names no subsystems; reactions are grouped by the subsystem or pathway that their identifiers have in BiGG, VMH, KEGG or MetaCyc, so a group may be only a fragment of its pathway.

reaction | equation | compartment | EC | gene rule | PMID
3-deoxy -D-manno-octulosonic -acid 8-phosphate synthase | D-Arabinose 5-phosphate + H2O + Phosphoenolpyruvate -> 3-Deoxy-D-manno-octulosonate 8-phosphate + Phosphate | cytosol | 2.5.1.55 | WP_076698809.1 | -
3-deoxy-manno-octulosonate-8-phosphatase | H2O + 3-Deoxy-D-manno-octulosonate 8-phosphate -> 3-Deoxy-D-manno-2-octulosonate + Phosphate | cytosol | 3.1.3.45 | - | -
3-deoxy-manno-octulosonate cytidylyltransferase | CTP + 3-Deoxy-D-manno-2-octulosonate -> CMP-3-deoxy-D-manno-octulosonate + Diphosphate | cytosol | 2.7.7.38 | WP_076698806.1 | -
3-deoxy-D-manno-octulosonic acid transferase | CMP-3-deoxy-D-manno-octulosonate + 2,3,2'3'-Tetrakis(beta-hydroxymyristoyl)-D-glucosaminyl-1,6-beta-D-glucosamine 1,4'-bisphosphate -> CMP + H+ + KDO-lipid IV(A) | cytosol | 2.4.99.12 | WP_076696122.1 | -
3-deoxy-D-manno-octulosonic acid transferase | CMP-3-deoxy-D-manno-octulosonate + KDO-lipid IV(A) -> CMP + H+ + KDO(2)-lipid IV(A) | cytosol | 2.4.99.13 | WP_076696122.1 | -
Galactosyltransferase LPS O antigen biosynthesis | Undecaprenyl phosphate + UDPgalactose -> UMP + Undecaprenyl-diphosphate-galactose | cytosol | - | - | -
Rhamnosyl transferase LPS O antigen biosynthesis | DTDP-L-rhamnose + Undecaprenyl-diphosphate-galactose -> DTDP + H+ + Undecaprenyl-diphosphate-galactose-rhamnose | cytosol | - | - | -
Mannosyl transferase LPS O antigen biosynthesis | GDP-D-mannose + Undecaprenyl-diphosphate-galactose-rhamnose -> GDP + H+ + Undecaprenyl-diphosphate-galactose-rhamnose-mannose | cytosol | - | - | -
Abequosyl transferase LPS O antigen biosynthesis | Undecaprenyl-diphosphate-galactose-rhamnose-mannose + CDP-abequose -> CDP + H+ + Undecaprenyl diphosphate galactose-rhamnose-mannose-abequose | cytosol | - | - | -
UDP-N-acetylglucosamine acyltransferase | (R)-3-Hydroxytetradecanoyl-[acyl-carrier protein] + UDP-N-acetyl-D-glucosamine <-> Acyl carrier protein + UDP-3-O-(3-hydroxytetradecanoyl)-N-acetylglucosamine | cytosol | 2.3.1.129 | WP_076704471.1 or (WP_007800270.1 and WP_076704471.1) | -
UDP-3-O-acetylglucosamine deacetylase | H2O + UDP-3-O-(3-hydroxytetradecanoyl)-N-acetylglucosamine -> Acetate + UDP-3-O-(3-hydroxytetradecanoyl)-D-glucosamine | cytosol | 3.5.1.108 | WP_076705717.1 | -
UDP-3-O-(3-hydroxymyristoyl)glucosamine acyltransferase | (R)-3-Hydroxytetradecanoyl-[acyl-carrier protein] + UDP-3-O-(3-hydroxytetradecanoyl)-D-glucosamine -> Acyl carrier protein + H+ + UDP-2,3-bis(3-hydroxytetradecanoyl)glucosamine | cytosol | 2.3.1.191 | WP_076704897.1 | -
Lipid A disaccaride synthase | 2,3-Bis(3-hydroxytetradecanoyl)-beta-D-glucosaminyl 1-phosphate + UDP-2,3-bis(3-hydroxytetradecanoyl)glucosamine -> H+ + Lipid A Disaccharide + UDP | cytosol | 2.4.1.182 | WP_076704476.1 | -
Tetraacyldisaccharide 4'kinase | ATP + Lipid A Disaccharide -> ADP + H+ + 2,3,2'3'-Tetrakis(beta-hydroxymyristoyl)-D-glucosaminyl-1,6-beta-D-glucosamine 1,4'-bisphosphate | cytosol | 2.7.1.130 | WP_076705535.1 | -
UDP-sugar hydrolase | H2O + UDP-2,3-bis(3-hydroxytetradecanoyl)glucosamine -> 2 H+ + 2,3-Bis(3-hydroxytetradecanoyl)-beta-D-glucosaminyl 1-phosphate + UMP | cytosol | 3.6.1.54 | WP_076697121.1 | -